2-deoxy-D-ribose 1-phosphate degradation in Azospirillum thermophilum

Class: Carbohydrate degradation. Proteins placed by automatic annotation (unreviewed entries).

Sub-pathway: D-glyceraldehyde 3-phosphate and acetaldehyde from 2-deoxy-alpha-D-ribose 1-phosphate
Step 2 of 2: deoxyribose-phosphate aldolase (EC 4.1.2.4). Genes: deoC (DEW08_26200, A0A2S2CYL1)
  2-deoxy-D-ribose 5-phosphate = D-glyceraldehyde 3-phosphate + acetaldehyde [RHEA:12821]
